Organism: Paenibacillus pinisoli. Proteins placed by automatic annotation (unreviewed entries).

Sub-pathway: FMN from riboflavin (ATP route)
Step 1 of 1: riboflavin kinase (EC 2.7.1.26); FAD synthase (EC 2.7.7.2). Genes: D3P09_01665 (A0A3A6PG27)
  riboflavin + ATP = FMN + ADP + H(+) [RHEA:14357]
  FMN + ATP + H(+) = FAD + diphosphate [RHEA:17237]

Pathway: FMN biosynthesis (cofactor biosynthesis) in Paenibacillus pinisoli.
